A pathway in Sus scrofa.

How the pathway is wired:
- DNA damage leads to MRE11:ATF2:NBN:Rad50:HMGN1:KAT5 complex
- MRE11:ATF2:NBN:Rad50:HMGN1:KAT5 complex leads to ATM
- ATM leads to (MAPK11, MAPK12, MAPK14, MAPK13)
- ATM leads to STK11
- ATM leads to TRIM28:ATM complex
- ATM leads to CDK5
- ATM leads to HMGN1:MDC1:ATM:MRE11:RAD50:NBN complex
- (MAPK11, MAPK12, MAPK14, MAPK13) leads to HSPB1:G6PD complex
- HSPB1:G6PD complex inhibits [Oxidative stress]
- STK11 leads to AMPK (TSC2)
- AMPK (TSC2) leads to (MAPK11, MAPK12, MAPK14, MAPK13)
- AMPK (TSC2) inhibits MTOR
- MTOR inhibits [Autophagy]
- TRIM28:ATM complex leads to NFKB1:IKBKG complex
- TRIM28:ATM complex leads to uH2A (RNF20:RNF40 complex)
- CDK5 leads to ATM:PPP2CA:HDAC4 complex
- HMGN1:MDC1:ATM:MRE11:RAD50:NBN complex leads to Checkpoint activation; G1/S; Intra-S; G2/M; SAC (CDC25A, CHEK1, ATR, CDK2, CEP63, MRE11, CHEK2, RBBP8, SMC1A, TP53, BUB1, [Cell cycle], AURKB, ATM, NBN, RAD50)
- HMGN1:MDC1:ATM:MRE11:RAD50:NBN complex leads to uH2B (RNF168:RNF8 complex)
- Reactive oxygen species leads to [Oxidative stress]
- Reactive oxygen species leads to (MAPK11, MAPK12, MAPK14, MAPK13) (stimulated by LMNB2)
- Reactive oxygen species leads to ATM
- Hypotonic stress leads to ATMIN
- ATMIN leads to ATM
- PPM1D inhibits ATM
- CHEK1 inhibits CDK2
- PPP5C:PPP2CA complex leads to ATM
- AURKB leads to ATM
- DCLRE1C leads to V(D)J
- V(D)J leads to NFKB1:IKBKG complex
- V(D)J leads to uH2A (RNF20:RNF40 complex) (with CSR)
- TP53BP1 leads to CSR

Members (48): CDC25A, HSPB1, HMGN1, RNF20, RNF168, CHEK1, ATR, STK11, ATM, CDK2, MRE11, CEP63, TRIM28, G6PD, PPP5C, PPP2CA, PPM1D, ATF2, H2AX, MTOR, ATMIN, RNF8, CHEK2, NFKB1, DCLRE1C, IKBKG, MAPK11, RIF1, HDAC4, MDC1, NBN, CDK5, TP53BP1, NHEJ1, RAD50, LMNB2, RBBP8, SMC1A, PRKDC, TP53, KAT5, BUB1, RNF40, AURKB, TSC2, MAPK12, MAPK14, MAPK13

Compounds: Reactive oxygen species (HMDB0003125)

Pathway name: ATM signaling in development and disease
Sus scrofa pathway, WikiPathways WP3878
This pathway was inferred from Homo sapiens pathway WP3878.gpml (WP3878_r140851) with a 95.0% conversion rate.
Classified as: G1 phase pathway; DNA repair pathway

This pathway is modeled after Figure 4 in the article "The ATM signaling network in development and disease" (See Bibliography).  When DNA is damaged, DDR begins to work on recuperating the damage through the appropriate cellular programs such as transcription, translation, etc etc. The ataxia-telangiectasia mutated (ATM) kinase acts as the main core of this pathway acting upon or receiving a lot of the reactions towards other gene products. ATM substrates use several different cell cycle checkpoints to determine the health of the DNA, and determine different types of disease/damage done to the DNA. The p38MAPK which is a reaction by ATM later leads to HSP27 which inhibits oxidative stress within the cell. DDR and ATM both work to help the cell recover from any damage it has received and understanding how ATM works will help increase doctors and scientists understanding of diseases, and their treatment. 

Proteins on this pathway have targeted assays available via the CPTAC Assay Portal.

Linked pathways: PPP activation; Autophagy; Oxidative stress; Cell cycle; DNA repair
Diagram labels: Chromatin relaxation; Chromatin retention; Neuronal survival; Legend; ATM substrate; Cellular process or ATM function; Transcriptional silencing; Immunity
References:
- Stracker TH et al. (2013) The ATM signaling network in development and disease. Front Genet. PMID 23532176